Protein lipoylation via exogenous pathway in Drosophila erecta

Class: Protein modification. Proteins placed by automatic annotation (unreviewed entries).

Other members. Genes: Dere\GG20581 (Dere_GG20581, B3NPV4)
